Iron-sulfur cluster biosynthesis in Anaeromyces robustus

Class: Cofactor biosynthesis. Proteins placed by automatic annotation (unreviewed entries).

Other members. Genes: BCR32DRAFT_261526 (A0A1Y1X083)
